23S rRNA modification in Halomarina sp. BCD28

Genome GCF_024227715.1 (Euryarchaeota); 2 of 12 orthologous groups present.

- RlmE, 23S rRNA U2552 (ribose-2'-O)-methylase RlmE/FtsJ (COG0293; EC 2.1.1.166): NKG96_RS01225 (WP_254536646.1, 253 aa)
  uridine(2552) in 23S rRNA + S-adenosyl-L-methionine = 2'-O-methyluridine(2552) in 23S rRNA + S-adenosyl-L-homocysteine + H(+)
- YhaM, 23S rRNA maturation 3'-5' exoribonuclease YhaM (COG3481): NKG96_RS12965 (WP_254535393.1, 188 aa)
Not found in this genome: RlmF (COG3129), RlmH (COG1576), RlmJ (COG2961), RlmK (COG1092), RlmL (COG0116), RlmM (COG2933), RlmN (COG0820), RlhA (COG0826), RluA (COG0564), MrnC (COG1939)
